MapMan bin: Coenzyme metabolism > iron-sulfur cluster assembly machinery > mitochondrial ISC system > transfer phase > assembly factor (INDL)
Species: Davidia involucrata
Database: MapMan bin assignment (PLAZA 5.0)
Identifier: 7.11.2.2.3
Parent bin: Coenzyme metabolism > iron-sulfur cluster assembly machinery > mitochondrial ISC system > transfer phase

Genes assigned to this bin (2):
- Dinv19134
- Dinv34588
